Pathway: Hormone signaling - Chelonia mydas (green sea turtle)
KEGG pathway cmy04081
Organism: Chelonia mydas (green sea turtle) (Eukaryotes > Animals > Reptiles > Testudines)
The steps and any description are KEGG's general ones. This genome's genes are matched to them by orthology.
Class: Environmental Information Processing > Signaling molecules and interaction

Interactions and regulation (reference wiring, genes placed by orthology):
* Key: -> activation, -| inhibition, => induced expression, =| repressed expression, --- binding, -+- dissociation, ..> indirect effect, -/- lost interaction, ... state change.
* TRH -> TRHR/102937338 [TRHR]/102945898 [TRHR]
* TRHR/102937338 [TRHR]/102945898 [TRHR] -> GNAQ group (GNAQ, GNA11, GNA14, GNA15, GNB1, GNB2, GNB3, GNB4, GNB5, GNG2, GNG3, GNG4, GNG5, GNG7, GNG8, GNG10, GNG12, GNG13, GNGT2, 122463396 [GNG12])
* GNAQ group -> PLCB2 group (PLCB2, PLCB3, PLCB1, PLCB4)
* Urodilatin -> NPR3; NPR1
* NPR1 -> 3',5'-Cyclic GMP
* 3',5'-Cyclic GMP -> PRKG1/114018938 [PRKG2]
* NPR3 -> GNAI3 group (GNAI3, GNAI2, GNAI1, GNAO1, GNB1, GNB2, GNB3, GNB4, GNB5, GNG2, GNG3, GNG4, GNG5, GNG7, GNG8, GNG10, GNG12, GNG13, GNGT2, 122463396 [GNG12])
* GNAI3 group -| ADCY1 group (ADCY1, ADCY2, ADCY3, ADCY4, ADCY5, ADCY6, ADCY7, ADCY8, ADCY9)
* ADCY1 group -> 3',5'-Cyclic AMP
* 3',5'-Cyclic AMP -> PRKACB group (PRKACB, 102930962 [PKA], 102937534 [PKA], 102937758 [PKA], 119564816 [PKA])
* SST -> SSTR1 group (SSTR1, SSTR2, SSTR3, SSTR4, SSTR5)
* SSTR1 group -> GNAI3 group
* GNRH1/102933975 [GNRH] -> 102939355 [GNRHR]/102943021 [GNRHR]/102945967 [GNRHR]
* 102939355 [GNRHR]/102943021 [GNRHR]/102945967 [GNRHR] -> GNAQ group; GNAS group (GNAS, GNB1, GNB2, GNB3, GNB4, GNB5, GNG2, GNG3, GNG4, GNG5, GNG7, GNG8, GNG10, GNG12, GNG13, GNGT2, 122463396 [GNG12])
* GNAS group -> ADCY1 group
* CRH/UCN3/114020118 [CRH] -> CRHR2/102947829 [CRHR1]
* CRHR2/102947829 [CRHR1] -> GNAQ group; GNAI3 group; GNAS group
* GHRHR -> GNAS group
* NPPC/102945022 [NPPC] -> NPR2/102937891 [NPR2]; NPR3
* NPR2/102937891 [NPR2] -> 3',5'-Cyclic GMP
* L-Noradrenaline/L-Adrenaline -> ADRA1A/ADRA1B/ADRA1D; ADRA2A/ADRA2B/ADRA2C; ADRB1/ADRB2/ADRB3
* ADRB1/ADRB2/ADRB3 -> GNAS group; GNAI3 group
* ADRA2A/ADRA2B/ADRA2C -> GNAI3 group
* ADRA1A/ADRA1B/ADRA1D -> GNAQ group
* PRLH -> PRLHR group (PRLHR, 102930758 [PRLHR], 102932169 [PRLHR], 102940094 [PRLHR])
* PRLHR group -> GNAQ group; GNAI3 group
* HCRTR2 -> GNAQ group; GNAS group
* AGT -> AGTR1; AGTR2
* AGTR2 -> GNAI3 group
* GNAI3 group -> NOS1
* AGTR1 -> GNAQ group
* 119564264 [HAMP] -| SLC40A1
* Dopamine -> DRD1/DRD5/102945580 [DRD5]; DRD2/DRD3/DRD4; the complex of DRD1 + DRD2
* DRD2/DRD3/DRD4 -> GNAI3 group
* DRD1/DRD5/102945580 [DRD5] -> GNAS group
* DRD1 -> GNAQ group
* DRD1 --- DRD2
* PMCH -> MCHR1 group (MCHR1, MCHR2, 102941422 [MCHR1], 102944872 [MCHR1], 102945178 [MCHR1])
* MCHR1 group -> GNAQ group; GNAI3 group
* 102933747 [OXT] -> OXTR
* OXTR -> GNAQ group
* 102933516 [AVP] -> AVPR1A/AVPR1B; 102931054 [AVPR2]
* 102931054 [AVPR2] -> GNAQ group
* AVPR1A/AVPR1B -> GNAS group
* IGF1/IGF2 -> IGF1R
* IGF1R -> IRS1 group (IRS1, IRS2, IRS4, 119565054 [IRS1])
* IRS1 group -> PIK3CA group (PIK3CA, PIK3CD, PIK3CB, PIK3R2, PIK3R1, 119565006 [PIK3CA_B_D], 102941819 [PIK3R1_2_3])
* INS -> INSR
* INSR -> IRS1 group
* GCG/114021857 [GCG] -> GCGR/102929817 [GCGR]
* GCGR/102929817 [GCGR] -> GNAS group; GNAQ group
* PENK/PDYN/PNOC -> OPRD1 group (OPRD1, OPRK1, OPRM1, OPRL1)
* OPRD1 group -> GNAQ group; GNAI3 group
* TSHB/CGA -> TSHR
* TSHR -> GNAS group; GNAQ group
* 102937830 [GH] -> GHR
* GHR -> JAK2
* beta-Endorphin -> OPRD1 group
* IAPP -> CALCR group (CALCR, RAMP1, RAMP2, RAMP3)
* CALCR group -> GNAS group
* EPO -> EPOR
* EPOR -> JAK2
* GHRL -> GHSR/102931963 [GHSR]
* GHSR/102931963 [GHSR] -> GNAS group; GNAQ group
* FSHB/CGA -> FSHR
* FSHR -> GNAS group
* 3',5'-Cyclic AMP -> RAPGEF3/RAPGEF4
* alpha-Melanotropin/beta-Melanotropin/gamma-Melanotropin -> MC2R group (MC2R, MC3R, MC4R, MC5R)
* MC2R group -> GNAS group; GNAI3 group; GNAQ group
* Corticotropin -> MC2R group
* 102939630 [GAST] -> CCKBR
* CCKBR -> GNAQ group; GNA12 group (GNA12, GNA13, GNB1, GNB2, GNB3, GNB4, GNB5, GNG2, GNG3, GNG4, GNG5, GNG7, GNG8, GNG10, GNG12, GNG13, GNGT2, 122463396 [GNG12])
* GNA12 group -> RHOA/102933456 [RHOA]
* 122463236 [GUCA2] -> GUCY2C
* GUCY2C -> 3',5'-Cyclic GMP
* CCK -> CCKAR/CCKBR
* CCKAR/CCKBR -> GNAQ group; GNA12 group
* 119564558 [GIP] -> GIPR
* GIPR -> GNAS group
* PRL/102944759 [PRL] -> PRLR
* PRLR -> JAK2
* JAK2 -> STAT3
* Triiodothyronine -> THRA/THRB
* VIP -> VIPR2 group (VIPR2, 102936412 [VIPR1], 102936837 [VIPR1], 102938057 [VIPR1])
* VIPR2 group -> GNAS group; GNAI3 group; GNAQ group
* Glucagon-like peptide 1 -> GLP1R
* GLP1R -> GNAS group; GNAQ group
* CALCB -> CALCR
* CALCR -> GNAS group; GNAI3 group; GNAQ group
* Triiodothyronine -> ITGAV/ITGB3
* ITGAV/ITGB3 -> PLCB2 group; SRC
* Thyroxine -> ITGAV/ITGB3
* Calcitonin gene-related peptide 1/Calcitonin gene-related peptide 2 -> CALCR
* MLN -> MLNR
* AMH -> AMHR2
* AMHR2 -> SMAD1/SMAD5/SMAD9
* AMHR2 --- ACVR1/BMPR1A/BMPR1B
* SMAD1/SMAD5/SMAD9 -> SMAD4/114021305 [SMAD4]
* Estradiol-17beta -> ESR1/ESR2; GPER1
* GPER1 -> GNAS group
* ESR1/ESR2 -> SRC
* SRC -> PIK3CA group
* PTH -> PTH1R/102935087 [PTH1R]
* PTH1R/102935087 [PTH1R] -> GNAQ group; GNAS group
* PTHLH -> PTH1R/102935087 [PTH1R]
* 102941277 [ADIPOQ] -> ADIPOR1/ADIPOR2/102934082 [ADIPOR]
* ADIPOR1/ADIPOR2/102934082 [ADIPOR] -> APPL1
* APPL1 -> STK11
* LEP -> LEPR
* LEPR -> JAK2
* THPO -> MPL
* MPL -> JAK2

Genes:
* PIK3CA (102929971): phosphatidylinositol 4,5-bisphosphate 3-kinase catalytic subunit alpha isoform isoform X1 [K00922; EC 2.7.1.153]
* PIK3CD (102932183): phosphatidylinositol 4,5-bisphosphate 3-kinase catalytic subunit delta isoform isoform X1 [K00922; EC 2.7.1.153]
* PIK3CB (102936956): phosphatidylinositol 4,5-bisphosphate 3-kinase catalytic subunit beta isoform isoform X4 [K00922; EC 2.7.1.153]
* 119565006: phosphatidylinositol 4,5-bisphosphate 3-kinase catalytic subunit alpha isoform isoform X1 [K00922; EC 2.7.1.153]
* DIO1 (102946702): type I iodothyronine deiodinase isoform X1 [K01562; EC 1.21.99.4]
* PIK3R2 (102933845): phosphoinositide-3-kinase regulatory subunit alpha/beta/delta [K02649]
* 102941819: phosphoinositide-3-kinase regulatory subunit alpha/beta/delta [K02649]
* PIK3R1 (102945631): phosphoinositide-3-kinase regulatory subunit alpha/beta/delta [K02649]
* ADRA1A (102933280): alpha-1A adrenergic receptor [K04135]
* ADRA1B (102933636): alpha-1B adrenergic receptor [K04136]
* ADRA1D (102935029): alpha-1D adrenergic receptor [K04137]
* ADRA2A (102938232): alpha-2A adrenergic receptor [K04138]
* ADRA2B (102947396): alpha-2B adrenergic receptor [K04139]
* ADRA2C (102937639): alpha-2C adrenergic receptor [K04140]
* ADRB1 (102930847): LOW QUALITY PROTEIN: beta-1 adrenergic receptor [K04141]
* ADRB2 (102947159): beta-2 adrenergic receptor [K04142]
* ADRB3 (102930093): beta-3 adrenergic receptor [K04143]
* DRD1 (102937087): D(1A) dopamine receptor [K04144]
* DRD2 (102945726): D(2) dopamine receptor [K04145]
* DRD3 (102938985): D(3) dopamine receptor [K04146]
* DRD4 (102929688): D(4) dopamine receptor isoform X1 [K04147]
* AGTR1 (102942297): type-1 angiotensin II receptor [K04166]
* AGTR2 (102935059): type-2 angiotensin II receptor [K04167]
* CCKAR (102943112): cholecystokinin receptor type A [K04194]
* CCKBR (119565113): gastrin/cholecystokinin type B receptor [K04195]
* MC2R (102931474): adrenocorticotropic hormone receptor [K04200]
* MC3R (102931681): melanocortin receptor 3 [K04201]
* MC4R (102933129): melanocortin receptor 4 [K04202]
* MC5R (102931027): melanocortin receptor 5 [K04203]
* OPRD1 (102935911): delta-type opioid receptor [K04213]
* OPRK1 (102934491): kappa-type opioid receptor [K04214]
* OPRM1 (102938614): mu-type opioid receptor [K04215]
* OPRL1 (102937458): nociceptin receptor [K04216]
* SSTR1 (102946938): somatostatin receptor type 1 [K04217]
* SSTR2 (102942068): somatostatin receptor type 2 [K04218]
* SSTR3 (102943718): somatostatin receptor type 3 [K04219]
* SSTR4 (102936527): somatostatin receptor type 4 [K04220]
* SSTR5 (102940956): somatostatin receptor type 5 [K04221]
* AVPR1A (102940322): vasopressin V1a receptor [K04226]
* AVPR1B (102943796): vasopressin V1b receptor [K04227]
* 102931054: arg8-vasotocin receptor [K04228]
* OXTR (102937503): oxytocin receptor [K04229]
* HCRTR2 (102935131): orexin receptor type 2 isoform X2 [K04239]
* GPER1 (122461325): G-protein coupled estrogen receptor 1 [K04246]
* FSHR (102942688): follicle-stimulating hormone receptor [K04247]
* TSHR (102935714): thyrotropin receptor [K04249]
* 102939355: gonadotropin-releasing hormone II receptor [K04280]
* 102943021: gonadotropin-releasing hormone II receptor [K04280]
* 102945967: gonadotropin-releasing hormone II receptor [K04280]
* 102937338: thyrotropin-releasing hormone receptor [K04282]
* TRHR (102940976): thyrotropin-releasing hormone receptor [K04282]
* 102945898: thyrotropin-releasing hormone receptor-like isoform X2 [K04282]
* 102931963: growth hormone secretagogue receptor type 1 [K04284]
* GHSR (102946258): growth hormone secretagogue receptor type 1 [K04284]
* 102930758: prolactin-releasing peptide receptor [K04314]
* 102932169: prolactin-releasing peptide receptor [K04314]
* 102940094: prolactin-releasing peptide receptor [K04314]
* PRLHR (102944314): LOW QUALITY PROTEIN: prolactin-releasing peptide receptor [K04314]
* 102941422: melanin-concentrating hormone receptor 1 [K04320]
* MCHR1 (102943095): LOW QUALITY PROTEIN: melanin-concentrating hormone receptor 1 [K04320]
* 102944872: melanin-concentrating hormone receptor 1 [K04320]
* 102945178: melanin-concentrating hormone receptor 1 [K04320]
* 102930962: cAMP-dependent protein kinase catalytic subunit alpha isoform X3 [K04345; EC 2.7.11.11]
* 102937534: cAMP-dependent protein kinase catalytic subunit alpha-like [K04345; EC 2.7.11.11]
* 102937758: cAMP-dependent protein kinase catalytic subunit alpha isoform X1 [K04345; EC 2.7.11.11]
* PRKACB (102943305): cAMP-dependent protein kinase catalytic subunit beta isoform X1 [K04345; EC 2.7.11.11]
* 119564816: cAMP-dependent protein kinase catalytic subunit alpha-like isoform X2 [K04345; EC 2.7.11.11]
* GNA12 (102931254): guanine nucleotide-binding protein subunit alpha-12 [K04346]
* GNG12 (102947603): guanine nucleotide-binding protein G(I)/G(S)/G(O) subunit gamma-12 [K04347]
* 122463396: guanine nucleotide-binding protein G(I)/G(S)/G(O) subunit gamma-7-like [K04347]
* RAPGEF4 (102944298): Rap guanine nucleotide exchange factor 4 [K04351]
* JAK2 (102932830): tyrosine-protein kinase JAK2 isoform X1 [K04447; EC 2.7.10.2]
* SMAD4 (102945563): mothers against decapentaplegic homolog 4 [K04501]
* 114021305: mothers against decapentaplegic homolog 4 [K04501]
* 102933456: transforming protein RhoA isoform X2 [K04513]
* RHOA (102939658): transforming protein RhoA [K04513]
* INS (102935680): insulin [K04526]
* INSR (102935205): insulin receptor isoform X1 [K04527; EC 2.7.10.1]
* GNAO1 (102938723): guanine nucleotide-binding protein G(o) subunit alpha isoform X1 [K04534]
* GNB1 (102937681): guanine nucleotide-binding protein G(I)/G(S)/G(T) subunit beta-1 [K04536]
* GNB2 (119565004): LOW QUALITY PROTEIN: guanine nucleotide-binding protein G(I)/G(S)/G(T) subunit beta-2 [K04537]
* GNB4 (102948257): guanine nucleotide-binding protein subunit beta-4 [K04538]
* GNB5 (102939844): guanine nucleotide-binding protein subunit beta-5 [K04539]
* GNG3 (102942888): guanine nucleotide-binding protein G(I)/G(S)/G(O) subunit gamma-3 [K04540]
* GNG4 (102935631): guanine nucleotide-binding protein G(I)/G(S)/G(O) subunit gamma-4 [K04541]
* GNG5 (102932913): guanine nucleotide-binding protein G(I)/G(S)/G(O) subunit gamma-5 [K04542]
* GNG7 (102940048): guanine nucleotide-binding protein G(I)/G(S)/G(O) subunit gamma-7 isoform X1 [K04543]
* GNG8 (102940913): guanine nucleotide-binding protein G(I)/G(S)/G(O) subunit gamma-8 [K04544]
* GNG10 (102936971): guanine nucleotide-binding protein G(I)/G(S)/G(O) subunit gamma-10 [K04545]
* GNG13 (102938397): guanine nucleotide-binding protein G(I)/G(S)/G(O) subunit gamma-13 [K04547]
* GNGT2 (102936662): guanine nucleotide-binding protein G(I)/G(S)/G(O) subunit gamma-T2 [K04549]
* CALCR (102946233): calcitonin receptor [K04576]
* 102947829: corticotropin-releasing factor receptor 1 [K04578]
* CRHR2 (102933353): corticotropin-releasing factor receptor 2 isoform X2 [K04579]
* GIPR (102931049): gastric inhibitory polypeptide receptor [K04580]
* GLP1R (102941675): glucagon-like peptide 1 receptor [K04581]
* 102929817: glucagon receptor [K04583]
* GCGR (102931245): glucagon receptor isoform X1 [K04583]
* GHRHR (102934577): growth hormone-releasing hormone receptor isoform X3 [K04584]
* 102935087: parathyroid hormone/parathyroid hormone-related peptide receptor [K04585]
* PTH1R (102941780): parathyroid hormone/parathyroid hormone-related peptide receptor isoform X1 [K04585]
* 102936412: vasoactive intestinal polypeptide receptor [K04589]
* 102936837: vasoactive intestinal polypeptide receptor 1 [K04589]
* 102938057: vasoactive intestinal polypeptide receptor 1 [K04589]
* VIPR2 (102938449): vasoactive intestinal polypeptide receptor 2 [K04590]
* GNAI3 (102932239): guanine nucleotide-binding protein G(i) subunit alpha-3 [K04630]
* GNAI2 (102934526): guanine nucleotide-binding protein G(i) subunit alpha-2 isoform X2 [K04630]
* GNAI1 (102948273): guanine nucleotide-binding protein G(i) subunit alpha-1 [K04630]
* GNAS (102934181): guanine nucleotide-binding protein G(s) subunit alpha isoform X1 [K04632]
* GNAQ (102941281): guanine nucleotide-binding protein G(q) subunit alpha isoform X1 [K04634]
* GNA11 (102945827): guanine nucleotide-binding protein subunit alpha-11 [K04635]
* GNA14 (102941512): guanine nucleotide-binding protein subunit alpha-14 [K04636]
* GNA15 (102934672): guanine nucleotide-binding protein subunit alpha-15 [K04637]
* GNA13 (102940587): guanine nucleotide-binding protein subunit alpha-13 isoform X1 [K04639]
* AMH (102944341): anti-mullerian hormone [K04665]
* AMHR2 (102943295): anti-Muellerian hormone type-2 receptor [K04672; EC 2.7.11.30]
* BMPR1A (102939323): bone morphogenetic protein receptor type-1A [K04673; EC 2.7.11.30]
* ACVR1 (102948189): activin receptor type-1 isoform X1 [K04675; EC 2.7.11.30]
* SMAD1 (102929733): mothers against decapentaplegic homolog 1 [K04676]
* STAT3 (102932633): signal transducer and activator of transcription 3 [K04692]
* MCHR2 (114020992): melanin-concentrating hormone receptor 2 [K05054]
* LEPR (102945650): leptin receptor isoform X2 [K05062]
* EPOR (102940437): erythropoietin receptor [K05079]
* GHR (102936927): growth hormone receptor isoform X2 [K05080]
* PRLR (102931167): prolactin receptor isoform X1 [K05081]
* MPL (102940524): thrombopoietin receptor isoform X1 [K05082]
* IGF1R (102941686): insulin-like growth factor 1 receptor isoform X1 [K05087; EC 2.7.10.1]
* CCK (102939088): cholecystokinin isoform X1 [K05226]
* POMC (102942257): pro-opiomelanocortin [K05228]
* PMCH (102932704): pro-MCH isoform X1 [K05229]
* SST (102933708): somatostatin [K05237]
* 102933516: vasotocin-neurophysin VT [K05242]
* 102933747: neurophysin 1 [K05243]
* FSHB (102941290): follitropin subunit beta isoform X2 [K05250]
* TSHB (102944542): thyrotropin subunit beta [K05251]
* GNRH1 (102932606): progonadoliberin-1 [K05252]
* 102933975: gonadotropin-releasing hormone [K05252]
* TRH (102937869): thyrotropin releasing hormone [K05253]
* GHRL (102935589): appetite-regulating hormone isoform X1 [K05254]
* 114020118: corticoliberin [K05256]
* CRH (119565494): corticoliberin [K05256]
* UCN3 (102932278): urocortin-3 [K05257]
* 119564558: pro-glucagon-like [K05258]
* GCG (102943761): pro-glucagon isoform X1 [K05259]
* 114021857: exendin-3-like [K05259]
* PTH (102931003): parathyroid hormone [K05261]
* VIP (102937114): VIP peptides isoform X1 [K05264]
* MLN (102938489): promotilin isoform X2 [K05265]
* MLNR (102934971): motilin receptor [K05266]
* PRLH (102942778): prolactin-releasing peptide [K05269]
* LEP (102932266): leptin [K05424]
* EPO (102937326): erythropoietin [K05437]
* 102937830: somatotropin [K05438]
* PRL (102931458): prolactin [K05439]
* 102944759: prolactin [K05439]
* IGF1 (102932263): insulin-like growth factor I [K05459]
* THRA (102948277): thyroid hormone receptor alpha isoform X2 [K05547]
* SRC (102939716): proto-oncogene tyrosine-protein kinase Src isoform X1 [K05704; EC 2.7.10.2]
* DRD5 (102932746): D(1B) dopamine receptor [K05840]
* 102945580: D(1) dopamine receptor [K05840]
* PLCB2 (102931046): 1-phosphatidylinositol 4,5-bisphosphate phosphodiesterase beta-2 isoform X2 [K05858; EC 3.1.4.11]
* PLCB3 (102932254): 1-phosphatidylinositol 4,5-bisphosphate phosphodiesterase beta-3 isoform X1 [K05858; EC 3.1.4.11]
* PLCB1 (102942020): 1-phosphatidylinositol 4,5-bisphosphate phosphodiesterase beta-1 isoform X1 [K05858; EC 3.1.4.11]
* PLCB4 (102942246): 1-phosphatidylinositol 4,5-bisphosphate phosphodiesterase beta-4 isoform X8 [K05858; EC 3.1.4.11]
* ITGAV (102941818): integrin alpha-V [K06487]
* ITGB3 (102933265): integrin beta-3 isoform X1 [K06493]
* THPO (102937299): thrombopoietin [K06854]
* IRS2 (102934421): insulin receptor substrate 2 [K07187]
* IRS4 (102943497): insulin receptor substrate 2 [K07187]
* 102941277: adiponectin [K07296]
* 102934082: adiponectin receptor [K07297]
* ADIPOR1 (102935298): adiponectin receptor [K07297]
* ADIPOR2 (102939761): adiponectin receptor [K07297]
* STK11 (102947941): serine/threonine-protein kinase STK11 isoform X2 [K07298; EC 2.7.11.1]
* PRKG1 (102942713): cGMP-dependent protein kinase 1 isoform X1 [K07376; EC 2.7.11.12]
* GNB3 (102930298): guanine nucleotide-binding protein G(I)/G(S)/G(T) subunit beta-3 isoform X1 [K07825]
* GNG2 (102945136): guanine nucleotide-binding protein G(I)/G(S)/G(O) subunit gamma-2 [K07826]
* RAPGEF3 (102939607): Rap guanine nucleotide exchange factor 3 [K08014]
* IAPP (102942869): islet amyloid polypeptide [K08039]
* ADCY1 (102939135): adenylate cyclase type 1 [K08041; EC 4.6.1.1]
* ADCY2 (102930552): adenylate cyclase type 2 isoform X1 [K08042; EC 4.6.1.1]
* ADCY3 (102941584): adenylate cyclase type 3 isoform X1 [K08043; EC 4.6.1.1]
* ADCY4 (102946725): adenylate cyclase type 4 [K08044; EC 4.6.1.1]
* ADCY5 (102937309): adenylate cyclase type 5 [K08045; EC 4.6.1.1]
* ADCY6 (102942183): LOW QUALITY PROTEIN: adenylate cyclase type 6 [K08046; EC 4.6.1.1]
* ADCY7 (102946407): adenylate cyclase type 7 isoform X1 [K08047; EC 4.6.1.1]
* ADCY8 (102930804): adenylate cyclase type 8 isoform X1 [K08048; EC 4.6.1.1]
* ADCY9 (102945804): adenylate cyclase type 9 isoform X1 [K08049; EC 4.6.1.1]
* SLC16A10 (102945856): monocarboxylate transporter 10 isoform X1 [K08187]
* SLC16A2 (102947894): monocarboxylate transporter 8 isoform X2 [K08231]
* THRB (102931339): thyroid hormone receptor beta isoform X1 [K08362]
* RAMP1 (102944999): receptor activity-modifying protein 1 isoform X1 [K08447]
* RAMP2 (102934759): receptor activity-modifying protein 2 isoform X4 [K08448]
* RAMP3 (102936437): receptor activity-modifying protein 3 isoform X1 [K08449]
* CGA (102931360): glycoprotein hormones alpha chain [K08522]
* ESR1 (102934699): estrogen receptor alpha [K08550]
* ESR2 (102943584): estrogen receptor beta [K08551]
* APPL1 (102937117): DCC-interacting protein 13 alpha [K08733]
* 102937536: solute carrier organic anion transporter family member 1C1 isoform X2 [K08747]
* 102938147: solute carrier organic anion transporter family member 1C1 isoform X1 [K08747]
* AGT (102945682): angiotensinogen [K09821]
* GUCY2C (102947911): heat-stable enterotoxin receptor [K12320; EC 4.6.1.2]
* NPR1 (102945517): atrial natriuretic peptide receptor 1 [K12323; EC 4.6.1.2]
* NPR2 (102933143): atrial natriuretic peptide receptor 2 isoform X1 [K12324; EC 4.6.1.2]
* 102937891: atrial natriuretic peptide receptor 2 [K12324; EC 4.6.1.2]
* NPR3 (102937218): atrial natriuretic peptide clearance receptor [K12325]
* CALCB (102937863): calcitonin gene-related peptide 2 isoform X2 [K12332]
* 102945022: natriuretic peptide C [K12336]
* NPPC (114021927): natriuretic peptide C [K12336]
* NOS1 (102941829): nitric oxide synthase, brain [K13240; EC 1.14.13.39]
* BMPR1B (102945112): bone morphogenetic protein receptor type-1B [K13578; EC 2.7.11.30]
* 102939630: gastrin [K13768]
* IGF2 (102935902): insulin-like growth factor II [K13769]
* SLC40A1 (102937678): solute carrier family 40 member 1 isoform X1 [K14685]
* HEPHL1 (102943118): ferroxidase HEPHL1 isoform X1 [K14735; EC 1.16.3.1]
* HEPH (102945725): hephaestin [K14735; EC 1.16.3.1]
* PDYN (102945880): LOW QUALITY PROTEIN: proenkephalin-B [K15840]
* IRS1 (102945843): insulin receptor substrate 1 [K16172]
* 119565054: insulin receptor substrate 1 [K16172]
* SMAD5 (102939491): mothers against decapentaplegic homolog 5 [K16790]
* SMAD9 (102940637): mothers against decapentaplegic homolog 9 [K16791]
* DIO2 (102936687): type II iodothyronine deiodinase isoform X2 [K17904; EC 1.21.99.4]
* PENK (102933698): proenkephalin-A isoform X1 [K18832]
* 114018938: cGMP-dependent protein kinase 1 isoform X1 [K19477; EC 2.7.11.12]
* PTHLH (102934246): parathyroid hormone-related hormone [K22608]
* 119564264: hepcidin [K23106]
* 122463236: guanylin-like [K25556]
* PNOC (102941126): prepronociceptin [K25696]
